MapMan bin: Vesicle trafficking > multi-pathway trafficking regulation > vesicle tethering > HOPS/CORVET tethering complexes > component VPS33
Species: Lotus japonicus
Database: MapMan bin assignment (MapMan store resource 543)
Identifier: 22.5.2.9.4
Parent bin: Vesicle trafficking > multi-pathway trafficking regulation > vesicle tethering > HOPS/CORVET tethering complexes

Genes assigned to this bin (1):
- lotjagi5g1v0270800
